Organism: Populus trichocarpa
Source: MapMan bin assignment (PLAZA 5.0)

Genes assigned to this bin (2):
- LOC7485902 (phytochrome B)
- LOC7485825 (phytochrome B)

MapMan bin: External stimuli response > temperature > sensing and signalling > temperature sensor protein (PHY-B)
Identifier: 26.4.1.2
Parent bin: External stimuli response > temperature > sensing and signalling
